Glutathione metabolism - Lentilactobacillus buchneri subsp. silagei CD034
KEGG pathway lbn00480
Organism: Lentilactobacillus buchneri subsp. silagei CD034 (Prokaryotes > Bacteria > Bacilli > Lentilactobacillus)
Projected from a reference pathway through KEGG orthologs, so not all of it need apply to this organism.
Class: Metabolism > Metabolism of other amino acids

Reactions
- L-Glutamate => gamma-L-Glutamyl-L-cysteine. ATP + L-Glutamate + L-Cysteine <=> ADP + Orthophosphate + gamma-L-Glutamyl-L-cysteine (R00894, EC 6.3.2.2). Catalysed by glutamate---cysteine ligase: gshA1 (LBUCD034_0256), gshA2 (LBUCD034_0257), gshA3 (LBUCD034_0263), LBUCD034_0719.
- NADPH + Glutathione disulfide => NADP+ + Glutathione. 2 Glutathione + NADP+ <=> Glutathione disulfide + NADPH + H+ (R00115, EC 1.8.1.7). Catalysed by glutathione reductase (NADPH): gshr1 (LBUCD034_0329), gshr3 (LBUCD034_1671).
- Glutathione => Glutathione disulfide. Hydrogen peroxide + 2 Glutathione <=> Glutathione disulfide + 2 H2O (R00274, EC 1.11.1.9). Catalysed by glutathione peroxidase: gpo (LBUCD034_0336).
- Cys-Gly => Glycine + L-Cysteine. Cys-Gly + H2O <=> L-Cysteine + Glycine (R00899, EC 3.4.11.2). Catalysed by aminopeptidase N: pepN (LBUCD034_1885).
- R-S-Cysteinylglycine => S-Substituted L-cysteine + Glycine. R-S-Cysteinylglycine + H2O <=> S-Substituted L-cysteine + Glycine (R04951, EC 3.4.11.2). Catalysed by aminopeptidase N: pepN.
- NADP+ => NADPH. 6-Phospho-D-gluconate + NADP+ <=> D-Ribulose 5-phosphate + CO2 + NADPH + H+ (R01528, EC 1.1.1.44). Catalysed by 6-phosphogluconate dehydrogenase: pgd (LBUCD034_2216), gnd (LBUCD034_2259).
- NADP+ => NADPH. beta-D-Glucose 6-phosphate + NADP+ <=> D-Glucono-1,5-lactone 6-phosphate + NADPH + H+ (R02736, EC 1.1.1.363, 1.1.1.49). Catalysed by glucose-6-phosphate 1-dehydrogenase: gpd (LBUCD034_2257).
